CCR7
Organism: Equus caballus

Ligands in cell-cell communication lists:
CCL19: listed by ConnectomeDB2025; inferred from the human pair; PMID 11342595, 9153236, 9507024
LOC100063059: listed by ConnectomeDB2025; inferred from the human pair; PMID 11970971, 22221265, 9507024, 9585422